Organism: Pan troglodytes

Ligands in cell-cell communication lists:
- IL1A: listed by ConnectomeDB2025; inferred from the human pair; PMID 2946959
- IL1B: listed by ConnectomeDB2025; inferred from the human pair; PMID 9062193, 9820540
- IL1F10: listed by ConnectomeDB2025; inferred from the human pair; PMID 11278614, 26892022
- IL1RN: listed by ConnectomeDB2025; inferred from the human pair; PMID 9062194

Receptor: IL1R1